Photorespiration

Organism: Panicum hallii ("FIL2")
Source: Plant Reactome R-PHA-1119312; GO: photorespiration (GO:0009853)

Inferred computationally, by protein orthology, from the curated rice pathway; names of forms and residue numbers follow that pathway's proteins.

Part of: Metabolism and regulation

Steps (the source gives no order; links and order are inferred where one step's product is used by another):

(1) glycolate+O2 -> glyoxylate+H2O2
Equation: glycolate → glyoxylate
Takes place in: peroxisomal matrix
Enzyme or catalyst: GLO, (S)-2-hydroxy-acid oxidase activity (EC 1.1.3.15)
Where:
  GLO = any of GQ55_2G026800, GQ55_2G433500, GQ55_7G288200, GQ55_9G058900
Followed by: step 4, step 2

(2) serine+glyoxylate -> glycine+hydroxypyruvate
Equation: L-Ser + glyoxylate → hydroxypyruvate + Gly
Takes place in: peroxisomal matrix
Enzyme or catalyst: GQ55_6G244600, L-serine:glyoxylate transaminase activity (EC 2.6.1.45)
Where:
  L-Ser = L-serine
  hydroxypyruvate = 3-hydroxypyruvic acid
  Gly = glycine
Followed by: step 3

(3) hydroxypyruvate+NADH -> glycerate+NAD+
Equation: hydroxypyruvate + NADH → glycerate + NAD+
Takes place in: peroxisomal matrix
Enzyme or catalyst: GQ55_1G001400, hydroxypyruvate reductase (NADH) activity (EC 1.1.1.29)
Where:
  glycerate = D-glyceric acid

(4) glyoxylate+glutamate -> glycine+alpha-ketoglutarate
Equation: L-Glu + glyoxylate → Gly + 2OG
Takes place in: peroxisomal matrix
Enzyme or catalyst: GQ55_2G005900, glycine:2-oxoglutarate transaminase activity (EC 2.6.1.4)
Where:
  L-Glu = L-glutamic acid
  2OG = 2-oxoglutarate(2-)

(5) D-ribulose-1,5-bisphosphate+O2 -> 2-phosphoglycolate+3-phosphoglycerate
Equation: D-ribulose-1,5-bisphosphate + O2 → 2-phosphoglycolate + 3PG
Takes place in: chloroplast
Enzyme or catalyst: RuBisCO, ribulose-bisphosphate carboxylase activity (EC 4.1.1.39)
Where:
  D-ribulose-1,5-bisphosphate = D-ribose 1,5-bisphosphate
  2-phosphoglycolate = 2-phosphoglycolic acid
  3PG = 3-phosphonato-D-glycerate(3-)
  RuBisCO = complex of rbcS, Homologues of rbcL
  rbcS = any of Homologues of rbcS, GQ55_1G036300
  Homologues of rbcS = any of GQ55_3G298700, GQ55_3G382100, GQ55_3G380700, GQ55_3G298600, GQ55_3G298400
  Homologues of rbcL = any of GQ55_4G157900, GQ55_4G167700, GQ55_3G331700
Followed by: step 6

(6) 2-phosphoglycolate+H2O -> glycolate+phosphate
Equation: 2-phosphoglycolate + H2O → glycolate + phosphate
Takes place in: chloroplast
Enzyme or catalyst: GQ55_2G164300, phosphoglycolate phosphatase activity (EC 3.1.3.18)
Where:
  glycolate = glycolic acid

(7) glycine+5,10-CH2-THF -> serine+THF
Equation: Gly + 5,10-methylene-THF → L-Ser + THF
Takes place in: mitochondrial matrix
Where:
  5,10-methylene-THF = (6R)-5,10-methylenetetrahydrofolate(2-)
  THF = (6S)-5,6,7,8-tetrahydrofolate(2-)
Followed by: step 8

(8) glycine+NAD+THF -> 5,10-ch2-THF+CO2+NH3+NADH
Equation: Gly + NAD+ + THF → 5,10-methylene-THF + CO2 + NADH + NH3
Takes place in: mitochondrial matrix
Enzyme or catalyst: GDC, glycine dehydrogenase (decarboxylating) activity (EC 1.4.4.2)
Where:
  GDC = complex of GDC-H, GQ55_5G383900, GQ55_5G185400, GQ55_7G288700
  GDC-H = any of GQ55_1G050700, GQ55_3G048900
Followed by: step 7

(9) glycerate+ATP -> 3-phosphoglycerate+ADP
Equation: glycerate + ATP → ADP + 3PG
Takes place in: chloroplast

Genes (22): GQ55_1G001400, GQ55_1G036300, GQ55_1G050700, GQ55_2G005900, GQ55_2G026800, GQ55_2G164300, GQ55_2G433500, GQ55_3G048900, GQ55_3G298400, GQ55_3G298600, GQ55_3G298700, GQ55_3G331700, GQ55_3G380700, GQ55_3G382100, GQ55_4G157900, GQ55_4G167700, GQ55_5G185400, GQ55_5G383900, GQ55_6G244600, GQ55_7G288200, GQ55_7G288700, GQ55_9G058900